A KEGG organism pathway
Organism: Persephonella marina (Prokaryotes > Bacteria > Aquificota > Persephonella)
Genes are placed on KEGG's reference pathway by orthology. The organism may not use every step.

## Reactions
  L-Tyrosine <=> 3-(4-Hydroxyphenyl)pyruvate. L-Tyrosine + 2-Oxoglutarate <=> 3-(4-Hydroxyphenyl)pyruvate + L-Glutamate (R00734, EC 2.6.1.1, 2.6.1.9). Catalysed by aspartate aminotransferase: PERMA_0163; histidinol-phosphate aminotransferase: hisC_1 (PERMA_1118), hisC_2 (PERMA_1926).
  Prephenate => 3-(4-Hydroxyphenyl)pyruvate. Prephenate + NAD+ <=> 3-(4-Hydroxyphenyl)pyruvate + CO2 + NADH + H+ (R01728, EC 1.3.1.12). Catalysed by prephenate dehydrogenase: PERMA_1281.

This pathway is Novobiocin biosynthesis - Persephonella marina.
KEGG pathway pmx00401
Class: Metabolism > Biosynthesis of other secondary metabolites
